GDP-L-fucose biosynthesis via de novo pathway in Pararcticibacter amylolyticus

Class: Nucleotide-sugar biosynthesis. Proteins placed by automatic annotation (unreviewed entries).

Sub-pathway: GDP-L-fucose from GDP-alpha-D-mannose
Step 2 of 2: GDP-L-fucose synthase (EC 1.1.1.271). Genes: fcl (DDR33_01250, A0A2U2PMM4)
  GDP-beta-L-fucose + NADP(+) = GDP-4-dehydro-alpha-D-rhamnose + NADPH + H(+) [RHEA:18885]
